Organism: Puccinia striiformis. Proteins placed by automatic annotation (unreviewed entries).

Other members. Genes: PSHT_14017 (A0A2S4UMQ3)

Pathway: IMP biosynthesis via salvage pathway (purine metabolism) in Puccinia striiformis.
